AGORA2 Dysgonomonas gadei ATCC BAA 286: Glycine, serine, alanine, and threonine metabolism
Organism: Dysgonomonas gadei ATCC BAA 286
20 reactions and 22 genes.

reaction | equation | compartment | EC | gene rule | PMID
aspartate kinase, irreversible | L-aspartate + ATP -> 4-Phospho-L-aspartate + ADP | cytosol | - | 742766.3.1132.peg or 742766.3.3314.peg or 742766.3.4135.peg | -
aspartate-semialdehyde dehydrogenase | L-Aspartate 4-semialdehyde + Nicotinamide adenine dinucleotide phosphate + hydrogenphosphate <-> 4-Phospho-L-aspartate + proton + Nicotinamide adenine dinucleotide phosphate - reduced | cytosol | 1.2.1.11 | 742766.3.3592_2.peg | -
choline dehydrogenase | Choline + Nicotinamide adenine dinucleotide -> betaine aldehyde + proton + Nicotinamide adenine dinucleotide - reduced | cytosol | 1.1.1.-, 1.1.1.1 | g.3127.peg.3726 or g.3127.peg.2854 | -
glycerate dehydrogenase | proton + 3-hydroxypyruvate + Nicotinamide adenine dinucleotide - reduced <-> D-glycerate + Nicotinamide adenine dinucleotide | cytosol | 1.1.1.29 | g.3127.peg.3597 or g.3127.peg.3597 or g.3127.peg.3597 | -
Glycerate dehydrogenase (NADP) | proton + 3-hydroxypyruvate + Nicotinamide adenine dinucleotide phosphate - reduced <-> D-glycerate + Nicotinamide adenine dinucleotide phosphate | cytosol | 1.1.1.79, 1.1.1.81 | g.3127.peg.3597 or g.3127.peg.3597 | -
homoserine dehydrogenase (NADH) | L-homoserine + Nicotinamide adenine dinucleotide <-> L-Aspartate 4-semialdehyde + proton + Nicotinamide adenine dinucleotide - reduced | cytosol | 1.1.1.3 | 742766.3.3314_1.peg | -
homoserine dehydrogenase (NADPH) | L-homoserine + Nicotinamide adenine dinucleotide phosphate <-> L-Aspartate 4-semialdehyde + proton + Nicotinamide adenine dinucleotide phosphate - reduced | cytosol | 1.1.1.3 | 742766.3.3314.peg | -
homoserine kinase | ATP + L-homoserine -> ADP + proton + O-phosphonato-L-homoserine(2-) | cytosol | 2.7.1.39 | 742766.3.3313_7.peg | -
Threonine Synthase | Water + O-phosphonato-L-homoserine(2-) -> hydrogenphosphate + L-threonine | cytosol | 4.2.3.1 | 742766.3.2814.peg | -
Threonine aldolase | L-threonine -> Acetaldehyde + Glycine | cytosol | - | 742766.3.1893.peg | -
glycine-cleavage complex | Glycine + proton + Lipoylprotein -> S-Aminomethyldihydrolipoylprotein + Carbon dioxide | cytosol | 1.4.4.2 | g.3127.peg.558 | -
glycine cleavage complex | S-Aminomethyldihydrolipoylprotein + 5,6,7,8-Tetrahydrofolate -> Dihydrolipolprotein + 5,10-Methylenetetrahydrofolate + Ammonium | cytosol | 2.1.2.10 | (g.3127.peg.3736 and g.3127.peg.2233) or g.3127.peg.480 | -
glycine-cleavage complex | Dihydrolipolprotein + Nicotinamide adenine dinucleotide -> proton + Lipoylprotein + Nicotinamide adenine dinucleotide - reduced | cytosol | 1.8.1.4 | (g.3127.peg.558 and g.3127.peg.2233) or (g.3127.peg.2233 and unknown genes | -
Glycine Hydroxymethyltransferase, Reversible | L-serine + 5,6,7,8-Tetrahydrofolate <-> Glycine + Water + 5,10-Methylenetetrahydrofolate | cytosol | 2.1.2.1 | 742766.3.1406.peg | -
glycine C-acetyltransferase | Acetyl-CoA + Glycine <-> L-2-amino-3-oxobutanoic acid + Coenzyme A | cytosol | 2.3.1.29 | 742766.3.2995_4.peg or 742766.3.3845_5.peg | -
L-threonine dehydrogenase | Nicotinamide adenine dinucleotide + L-threonine -> L-2-amino-3-oxobutanoic acid + proton + Nicotinamide adenine dinucleotide - reduced | cytosol | 1.1.1.103 | 742766.3.2994.peg | -
L-Threonine Deaminase | L-threonine -> 2-Oxobutanoate + Ammonium | cytosol | 4.3.1.19 | - | -
3-Phospho-D-glycerateNAD+ 2-oxidoreductase | 3-Phospho-D-glycerate + Nicotinamide adenine dinucleotide <-> 3-phosphonatooxypyruvate(3-) + proton + Nicotinamide adenine dinucleotide - reduced | cytosol | 1.1.1.95 | 742766.3.981.peg | -
Phosphoserine Transaminase | 3-phosphonatooxypyruvate(3-) + L-glutamate -> 2-Oxoglutarate + O-Phospho-L-serine | cytosol | 2.6.1.52 | 742766.3.980_2.peg | -
Phosphoserine Phosphatase (L-Serine) | Water + O-Phospho-L-serine -> hydrogenphosphate + L-serine | cytosol | 3.1.3.3 | 742766.3.2982_4.peg | -

Genes: 742766.3.3592_2.peg, 742766.3.1132.peg, 742766.3.3314.peg, 742766.3.4135.peg, g.3127.peg.3726, g.3127.peg.2854, g.3127.peg.558, g.3127.peg.3736, g.3127.peg.2233, g.3127.peg.480, 742766.3.1406.peg, 742766.3.2995_4.peg, 742766.3.3845_5.peg, g.3127.peg.3597, 742766.3.3314_1.peg, 742766.3.3313_7.peg, 742766.3.981.peg, 742766.3.980_2.peg, 742766.3.2982_4.peg, 742766.3.1893.peg, 742766.3.2994.peg, 742766.3.2814.peg